Solute transport > porins > outer membrane porin (OEP21)
Allium sativum, MapMan bin assignment (PLAZA 5.0)

Identifier: 24.4.2
Parent bin: Solute transport > porins

Genes assigned to this bin (1):
- Asa7G07316
